Organism: Cohnella fermenti. Proteins placed by automatic annotation (unreviewed entries).

Sub-pathway: allantoate from (S)-allantoin
Step 1 of 1: allantoinase (EC 3.5.2.5). Genes: allB (E6C55_09310, A0A4V6RXM8)
  (S)-allantoin + H2O = allantoate + H(+) [RHEA:17029]

Pathway: (S)-allantoin degradation (nitrogen metabolism) in Cohnella fermenti.
